Pathway: Nicotinate and nicotinamide metabolism - Rhodococcus pseudokoreensis
KEGG pathway rpsk00760
Organism: Rhodococcus pseudokoreensis (Prokaryotes > Bacteria > Actinomycetota > Rhodococcus)
Genes are placed on KEGG's reference pathway by orthology. The organism may not use every step.
Class: Metabolism > Metabolism of cofactors and vitamins

## NAD biosynthesis, aspartate => quinolinate => NAD (module M00115, complete in this genome)
Step 1: L-Aspartate => Iminoaspartate. L-Aspartate + Oxygen <=> Iminoaspartate + Hydrogen peroxide (R00481, EC 1.4.3.16). Catalysed by L-aspartate oxidase: JWS13_41040.
Step 2: Iminoaspartate => Quinolinate. Quinolinate + 2 H2O + Orthophosphate <=> Iminoaspartate + Glycerone phosphate (R04292, EC 2.5.1.72). Catalysed by quinolinate synthase: nadA (JWS13_41035).
Step 3: Quinolinate => Nicotinate D-ribonucleotide. Nicotinate D-ribonucleotide + Diphosphate + CO2 <=> Quinolinate + 5-Phospho-alpha-D-ribose 1-diphosphate (R03348, EC 2.4.2.19). Catalysed by nicotinate-nucleotide pyrophosphorylase (carboxylating): JWS13_41045.
Step 4: Nicotinate D-ribonucleotide <=> Deamino-NAD+. ATP + Nicotinate D-ribonucleotide <=> Diphosphate + Deamino-NAD+ (R03005, EC 2.7.7.1, 2.7.7.18). Catalysed by nicotinate-nucleotide adenylyltransferase: JWS13_39740; HTH-type transcriptional regulator, transcriptional repressor of NAD biosynthesis genes: JWS13_36050.
Step 5: Deamino-NAD+ => NAD+. ATP + Deamino-NAD+ + Ammonia <=> AMP + Diphosphate + NAD+ (R00189, EC 6.3.1.5). Catalysed by NAD+ synthase: nadE (JWS13_09015).

## Further reactions
- Maleic acid <=> Fumarate (R01087, EC 5.2.1.1). Catalysed by maleate isomerase: JWS13_20040, JWS13_25370.
- Succinate semialdehyde => Succinate. Succinate semialdehyde + NAD+ + H2O <=> Succinate + NADH + H+ (R00713, EC 1.2.1.16). Catalysed by succinate-semialdehyde dehydrogenase / glutarate-semialdehyde dehydrogenase: JWS13_04855, JWS13_06000, JWS13_06030, JWS13_07915, JWS13_13625, JWS13_13740, JWS13_20420, JWS13_23360, JWS13_30165, JWS13_31430, JWS13_35640, JWS13_36740, JWS13_42120, JWS13_42185.
- Succinate semialdehyde => Succinate. Succinate semialdehyde + NADP+ + H2O <=> Succinate + NADPH + H+ (R00714, EC 1.2.1.16, 1.2.1.79). Catalysed by succinate-semialdehyde dehydrogenase / glutarate-semialdehyde dehydrogenase: JWS13_04855, JWS13_06000, JWS13_06030, JWS13_07915, JWS13_13625, JWS13_13740, JWS13_20420, JWS13_23360, JWS13_30165, JWS13_31430, JWS13_35640, JWS13_36740, JWS13_42120, JWS13_42185.
- Nicotinate D-ribonucleotide <=> Nicotinate. Nicotinate D-ribonucleotide + Diphosphate + ADP + Orthophosphate <=> Nicotinate + 5-Phospho-alpha-D-ribose 1-diphosphate + ATP + H2O + H+ (R01724, EC 6.3.4.21). Catalysed by nicotinate phosphoribosyltransferase: JWS13_38760.
- Nicotinate D-ribonucleotide => Nicotinate D-ribonucleoside. Nicotinate D-ribonucleotide + H2O <=> Nicotinate D-ribonucleoside + Orthophosphate (R03346, EC 3.1.3.5). Catalysed by 5'-nucleotidase: JWS13_22415; 5'-nucleotidase: JWS13_34230; 5'/3'-nucleotidase: JWS13_19615, JWS13_24065.
- Nicotinate D-ribonucleoside <=> Nicotinate. Nicotinate D-ribonucleoside + Orthophosphate <=> Nicotinate + alpha-D-Ribose 1-phosphate + H+ (R02295, EC 2.4.2.1). Catalysed by purine-nucleoside phosphorylase: JWS13_09865.
- Deamino-NAD+ => Nicotinate D-ribonucleotide. Deamino-NAD+ + H2O <=> AMP + Nicotinate D-ribonucleotide (R03004, EC 3.6.1.22, 3.6.1.9). Catalysed by NAD+ diphosphatase: nudC (JWS13_09260), nudC (JWS13_28500); nucleoside triphosphate diphosphatase: JWS13_12920.
- Nicotinamide => Nicotinate. Nicotinamide + H2O <=> Nicotinate + Ammonia (R01268, EC 3.5.1.19). Catalysed by nicotinamidase/pyrazinamidase: JWS13_38755.
- NAD+ => Nicotinamide D-ribonucleotide. NAD+ + H2O <=> AMP + Nicotinamide D-ribonucleotide (R00103, EC 3.6.1.22, 3.6.1.9). Catalysed by NAD+ diphosphatase: nudC; nucleoside triphosphate diphosphatase: JWS13_12920.
- Nicotinamide D-ribonucleotide <=> NAD+. ATP + Nicotinamide D-ribonucleotide <=> Diphosphate + NAD+ (R00137, EC 2.7.7.1, 2.7.7.18). Catalysed by nicotinate-nucleotide adenylyltransferase: JWS13_39740; HTH-type transcriptional regulator, transcriptional repressor of NAD biosynthesis genes: JWS13_36050.
- NAD+ => NADP+. ATP + NAD+ <=> ADP + NADP+ (R00104, EC 2.7.1.23). Catalysed by NAD+ kinase: JWS13_41550.
- NAD+ <=> NADP+. NADPH + NAD+ + H+ <=> NADP+ + NADH + H+ (R13176, EC 7.1.1.1). Catalysed by proton-translocating NAD(P)+ transhydrogenase subunit alpha: JWS13_37265, JWS13_37270, JWS13_38060, JWS13_38065, JWS13_43245, JWS13_43255; proton-translocating NAD(P)+ transhydrogenase subunit beta: JWS13_37260, JWS13_38070, JWS13_43260.
- Nicotinamide D-ribonucleotide <=> Nicotinamide. Nicotinamide D-ribonucleotide + Diphosphate <=> Nicotinamide + 5-Phospho-alpha-D-ribose 1-diphosphate (R01271, EC 2.4.2.12). Catalysed by nicotinamide phosphoribosyltransferase: JWS13_28400.
- Nicotinamide D-ribonucleotide => Nicotinate D-ribonucleotide. Nicotinamide D-ribonucleotide + H2O <=> Nicotinate D-ribonucleotide + Ammonia (R02322, EC 3.5.1.42). Catalysed by nicotinamide-nucleotide amidase: JWS13_07745, JWS13_14045, JWS13_23980.
- Nicotinamide D-ribonucleotide => Nicotinamide-beta-riboside. Nicotinamide D-ribonucleotide + H2O <=> Nicotinamide-beta-riboside + Orthophosphate (R02323, EC 3.1.3.5). Catalysed by 5'-nucleotidase: JWS13_22415; 5'-nucleotidase: JWS13_34230; 5'/3'-nucleotidase: JWS13_19615, JWS13_24065.
- Nicotinamide-beta-riboside <=> Nicotinamide. Nicotinamide-beta-riboside + Orthophosphate <=> Nicotinamide + alpha-D-Ribose 1-phosphate (R02294, EC 2.4.2.1). Catalysed by purine-nucleoside phosphorylase: JWS13_09865.
- Nicotinamide-beta-riboside => Nicotinamide D-ribonucleotide. ATP + Nicotinamide-beta-riboside <=> ADP + Nicotinamide D-ribonucleotide (R02324, EC 2.7.1.22). Catalysed by HTH-type transcriptional regulator, transcriptional repressor of NAD biosynthesis genes: JWS13_36050.

## Modules complete in this genome
- NAD biosynthesis, aspartate => quinolinate => NAD (M00115)
